Organism: Janthinobacterium agaricidamnosum. Proteins placed by automatic annotation (unreviewed entries).

Sub-pathway: AMP from IMP
Step 1 of 2: adenylosuccinate synthase (EC 6.3.4.4). Genes: purA (D9M09_18750, A0A3G2EB84)
  IMP + L-aspartate + GTP = N(6)-(1,2-dicarboxyethyl)-AMP + GDP + phosphate + 2 H(+) [RHEA:15753]
Step 2 of 2: adenylosuccinate lyase (EC 4.3.2.2). Genes: D9M09_24945 (A0A3G2EFQ5)
  (2S)-2-[5-amino-1-(5-phospho-beta-D-ribosyl)imidazole-4-carboxamido]succinate = 5-amino-1-(5-phospho-beta-D-ribosyl)imidazole-4-carboxamide + fumarate [RHEA:23920]
  N(6)-(1,2-dicarboxyethyl)-AMP = fumarate + AMP [RHEA:16853]

Pathway: AMP biosynthesis via de novo pathway (purine metabolism) in Janthinobacterium agaricidamnosum.
